IMP biosynthesis via salvage pathway in Bryocella elongata

Class: Purine metabolism. Proteins placed by automatic annotation (unreviewed entries).

Sub-pathway: IMP from hypoxanthine
Step 1 of 1: hypoxanthine phosphoribosyltransferase (EC 2.4.2.8). Genes: SAMN05421819_0725 (A0A1H5TV42)
  IMP + diphosphate = hypoxanthine + 5-phospho-alpha-D-ribose 1-diphosphate [RHEA:17973]
  GMP + diphosphate = guanine + 5-phospho-alpha-D-ribose 1-diphosphate [RHEA:25424]
